dhurrin biosynthesis

Organism: Solanum melongena
Source: EggplantCyc enzyme list, placed on PMN pathways by enzyme name (computationally predicted pathway/genome database)

Identifier: PWY-861
Pathway class: Cyanogenic Glucoside Biosynthesis
Evidence in the reference record: computational

Summary (from the reference record of this pathway):
Dhurrin is a cyanogenic glucoside produced by seedlings of Sorghum bicolor. It functions as a plant defense compound. [PMID 11312134, 10585420]

Reactions in order:
1. L-tyrosine + dioxygen + a reduced [NADPH-hemoprotein reductase] => N-hydroxy-L-tyrosine + H2O + an oxidized [NADPH-hemoprotein reductase] + H+ (EC 1.14.13.41; TYROSINE-N-MONOOXYGENASE-RXN)
   enzyme: tyrosine N-monooxygenase, encoded by SME2.5_13126.1_G00004.1, SME2.5_02140.1_G00012.1
2. N-hydroxy-L-tyrosine + dioxygen + a reduced [NADPH-hemoprotein reductase] => N,N-dihydroxy-L-tyrosine + an oxidized [NADPH-hemoprotein reductase] + H2O (EC 1.14.13.41; RXN-7748)
   enzyme: tyrosine N-monooxygenase, encoded by SME2.5_13126.1_G00004.1, SME2.5_02140.1_G00012.1
3. H+ + N,N-dihydroxy-L-tyrosine => (E)-4-hydroxyphenylacetaldehyde oxime + CO2 + H2O (EC 1.14.13.41; RXN-7749)
   enzyme: N,N-dihydroxy-L-tyrosine carboxy-lyase, encoded by SME2.5_13126.1_G00004.1, SME2.5_02140.1_G00012.1
4. (E)-4-hydroxyphenylacetaldehyde oxime => (Z)-[(4-hydroxyphenyl)acetaldehyde oxime] (RXN-18144)
   no enzyme is linked to this step in the database
5. (Z)-[(4-hydroxyphenyl)acetaldehyde oxime] => 4-hydroxyphenylacetonitrile + H2O (RXN-12240)
   no enzyme is linked to this step in the database
6. 4-hydroxyphenylacetonitrile + dioxygen + a reduced [NADPH-hemoprotein reductase] => (S)-4-hydroxymandelonitrile + H2O + an oxidized [NADPH-hemoprotein reductase] (EC 1.14.13.42; 1.14.13.42-RXN)
   no enzyme is linked to this step in the database
7. UDP-α-D-glucose + (S)-4-hydroxymandelonitrile => H+ + UDP + dhurrin (EC 2.4.1.85; RXN-743)
   no enzyme is linked to this step in the database

Genes (2): SME2.5_13126.1_G00004.1, SME2.5_02140.1_G00012.1
